L-asparagine biosynthesis in Quiscalus mexicanus

Class: Amino-acid biosynthesis. Proteins placed by automatic annotation (unreviewed entries).

Sub-pathway: L-asparagine from L-aspartate (L-Gln route)
Step 1 of 1: asparagine synthase (glutamine-hydrolyzing) (EC 6.3.5.4). Genes: Asns (QUIMEX_R04166, A0A7L2FQW4)
  L-aspartate + L-glutamine + ATP + H2O = L-asparagine + L-glutamate + AMP + diphosphate + H(+) [RHEA:12228]
